Complex III assembly

Organism: Mus musculus
Source: Reactome R-MMU-9865881; GO: mitochondrial respiratory chain complex III assembly (GO:0034551)

Inferred computationally, by protein orthology, from the curated human pathway; names of forms and residue numbers follow that pathway's proteins.

PMID: 25914718, 30030361, 37828827, 37823874, 29733856, 28844695, 34969438

Part of: Respiratory electron transport

Steps, following the curated links (steps without a link are placed after those that make their inputs):

1. 2Fe-2S is inserted in UQCRFS1
UQCRFS1(1-274):LYRM7 [mitochondrial matrix] + FXN:NFS1:ISD11:ISCU:2Fe-2S Cluster [mitochondrial matrix] -> FXN:ISD11:NFS1:ISCU [mitochondrial matrix] + Lyrm7 [mitochondrial matrix] + holo-UQCRFS1(1-274) [mitochondrial inner membrane]
Catalysed by: FXN:NFS1:ISD11:ISCU:2Fe-2S Cluster [mitochondrial matrix], iron chaperone activity (active unit: FXN(81-210))
Activated by: HSPA9:HSCB [mitochondrial matrix]
Where:
  UQCRFS1(1-274):LYRM7 = complex of Lyrm7, UQCRFS1(1-274) (Uqcrfs1)
  FXN:NFS1:ISD11:ISCU:2Fe-2S Cluster = complex of 2 LYRM4, 2 2Fe-2S cluster, 2 PXLP-K258-NFS1-1 (Nfs1), 2 ISCU-1, 2 FXN(81-210)
  2Fe-2S cluster = di-mu-sulfido-diiron(0)
  PXLP-K258-NFS1-1 (Nfs1): with N6-pyridoxal phosphate-L-lysine at 258
  FXN:ISD11:NFS1:ISCU = complex of 2 LYRM4, 2 PXLP-K258-NFS1-1 (Nfs1), 2 ISCU-1, 2 FXN(81-210)
  holo-UQCRFS1(1-274) = complex of 2Fe-2S, UQCRFS1(1-274) (Uqcrfs1)
  HSPA9:HSCB = complex of HSPA9, HSCB
PMID: 29243944, 28380382
Next: step 2

2. apo-UQCRFS1 binds LYRM7
Lyrm7 + UQCRFS1(1-274) (Uqcrfs1) -> UQCRFS1(1-274):LYRM7
Location: mitochondrial matrix
Catalysed by: Lyrm7, protein folding chaperone
PMID: 36757047, 29243944, 28380382, 23168492
Next: step 1

3. TTC19 clears UQCRFS1 fragments from Complex III
Dimer of Late core complex:UQCR10:UQCR11:holo-UQCRFS1(79-274):Fragments -> Cytochrome c reductase + 2 Unspecified N-terminal UQCRFS1 fragments
Location: mitochondrial inner membrane
Activated by: Ttc19
Where:
  Dimer of Late core complex:UQCR10:UQCR11:holo-UQCRFS1(79-274):Fragments = complex of 2 Late core complex:UQCR10:UQCR11:holo-UQCRFS1(79-274):Fragments
  Late core complex:UQCR10:UQCR11:holo-UQCRFS1(79-274):Fragments = complex of UQCRH, UQCRC1, holo-UQCRFS1(79-274), UQCRQ, CYC1:heme c, Unspecified N-terminal UQCRFS1 fragments, UQCR11, Cytochrome b-heme complex, UQCRB, UQCRC2, UQCR10
  holo-UQCRFS1(79-274) = complex of 2Fe-2S, UQCRFS1(79-274) (Uqcrfs1)
  CYC1:heme c = complex of CYC1, heme c
  heme c = ferroheme c(2-)
  Cytochrome b-heme complex = complex of MT-CYB (CYTB), 2 heme b
  Cytochrome c reductase = complex of 2 Complex III monomer
  Complex III monomer = complex of UQCRH, UQCRC1, Complex III catalytic core, UQCRQ, UQCR11, UQCRB, UQCRC2, UQCR10
  Complex III catalytic core = complex of holo-UQCRFS1(79-274), CYC1:heme c, Cytochrome b-heme complex
PMID: 28673544, 21278747, 29243944, 37927170

Participating genes (18): CYTB, Cyc1, Fxn, Hscb, Hspa9, Iscu, Lyrm4, Lyrm7, Nfs1, Ttc19, Uqcr10, Uqcr11, Uqcrb, Uqcrc1, Uqcrc2, Uqcrfs1, Uqcrh, Uqcrq